Organism: Acinetobacter ursingii ANC 3649. Proteins placed by automatic annotation (unreviewed entries).

Member: enoyl-CoA hydratase (EC 4.2.1.17); 3-hydroxyacyl-CoA dehydrogenase (EC 1.1.1.35); 3-hydroxybutyryl-CoA epimerase (EC 5.1.2.3); Delta(3)-Delta(2)-enoyl-CoA isomerase (EC 5.3.3.8). Genes: fadB (F942_00227, N9C6H4)
  a (3S)-3-hydroxyacyl-CoA = a (2E)-enoyl-CoA + H2O [RHEA:16105]
  a (3S)-3-hydroxyacyl-CoA + NAD(+) = a 3-oxoacyl-CoA + NADH + H(+) [RHEA:22432]
  a 4-saturated-(3S)-3-hydroxyacyl-CoA = a (3E)-enoyl-CoA + H2O [RHEA:20724]
  (3S)-3-hydroxybutanoyl-CoA = (3R)-3-hydroxybutanoyl-CoA [RHEA:21760]
  a (3E)-enoyl-CoA = a 4-saturated (2E)-enoyl-CoA [RHEA:45228]
  a (3Z)-enoyl-CoA = a 4-saturated (2E)-enoyl-CoA [RHEA:45900]
Member: long-chain-acyl-CoA dehydrogenase (EC 1.3.8.8); medium-chain acyl-CoA dehydrogenase (EC 1.3.8.7). Genes: F942_02585 (N9DDD7)
  a long-chain 2,3-saturated fatty acyl-CoA + oxidized [electron-transfer flavoprotein] + H(+) = a long-chain (2E)-enoyl-CoA + reduced [electron-transfer flavoprotein] [RHEA:17721]
  a medium-chain 2,3-saturated fatty acyl-CoA + oxidized [electron-transfer flavoprotein] + H(+) = a medium-chain (2E)-enoyl-CoA + reduced [electron-transfer flavoprotein] [RHEA:14477]
Member: acetyl-CoA C-acyltransferase (EC 2.3.1.16). Genes: fadA (F942_03573, N9DBI2), fadA (F942_00226, N9DK04)
  an acyl-CoA + acetyl-CoA = a 3-oxoacyl-CoA + CoA [RHEA:21564]
Member: 3-hydroxyacyl-CoA dehydrogenase (EC 1.1.1.35). Genes: F942_03572 (N9BW77), F942_00918 (N9C3U0)
  a (3S)-3-hydroxyacyl-CoA + NAD(+) = a 3-oxoacyl-CoA + NADH + H(+) [RHEA:22432]

Pathway: fatty acid beta-oxidation (lipid metabolism) in Acinetobacter ursingii ANC 3649.
